Phosphatidylglycerol biosynthesis in Xenorhabdus koppenhoeferi

Class: Phospholipid metabolism. Proteins placed by automatic annotation (unreviewed entries).

Sub-pathway: phosphatidylglycerol from CDP-diacylglycerol
Step 2 of 2: phosphatidylglycerophosphatase (EC 3.1.3.27). Genes: SAMN05421784_10738 (A0A1I7G7K5)
  a 1,2-diacyl-sn-glycero-3-phospho-(1'-sn-glycero-3'-phosphate) + H2O = a 1,2-diacyl-sn-glycero-3-phospho-(1'-sn-glycerol) + phosphate [RHEA:33751]
